Path2Models BMID000000142116: Amino sugar and nucleotide sugar metabolism
Organism: Thermoanaerobacterium saccharolyticum (strain DSM 8691 / JW/SL-YS485)
38 reactions and 38 genes.
The model assigns no subsystems; reactions are grouped by the KEGG pathway of their KEGG reaction, so a group may be only a fragment of its pathway. Arrows are two-way because the pipeline did not curate directions.

1. UDP-glucose 4-epimerase, EC 5.1.3.2
   UDP-D-glucose(2-) <-> UDP-alpha-D-galactose  (intracellular)
   Genes: Tsac_0599 or Tsac_1296

2. UDP-glucose:alpha-D-galactose-1-phosphate uridylyltransferase, EC 2.7.7.12
   alpha-D-galactose 1-phosphate(2-) + UDP-D-glucose(2-) <-> alpha-D-glucose 1-phosphate(2-) + UDP-alpha-D-galactose  (intracellular)
   Genes: Tsac_0195 or Tsac_1294

3. alpha-D-Glucose 1-phosphate 1,6-phosphomutase, EC 5.4.2.10, 5.4.2.2, 5.4.2.5, 5.4.2.6, 5.4.2.8
   alpha-D-glucose 6-phosphate(2-) <-> alpha-D-glucose 1-phosphate(2-)  (intracellular)
   Genes: Tsac_1474

4. UTP:alpha-D-glucose-1-phosphate uridylyltransferase, EC 2.7.7.9
   H(+) + diphosphate(3-) + UDP-D-glucose(2-) <-> H(+) + UTP (3-) + alpha-D-glucose 1-phosphate(2-)  (intracellular)
   Genes: Tsac_1476 or Tsac_2540

5. UTP:N-acetyl-alpha-D-glucosamine-1-phosphate uridylyltransferase, EC 2.7.7.23
   H(+) + diphosphate(3-) + UDP-N-acetyl-alpha-D-glucosamine(2-) <-> H(+) + UTP (3-) + N-acetyl-alpha-D-glucosamine 1-phosphate(2-)  (intracellular)
   Genes: Tsac_0735

6. Acetyl-CoA:D-glucosamine-1-phosphate N-acetyltransferase, EC 2.3.1.157
   H(+) + CoA + N-acetyl-alpha-D-glucosamine 1-phosphate(2-) <-> acetyl-CoA(4-) + alpha-D-glucosamine 1-phosphate(1-)  (intracellular)
   Genes: Tsac_0735

7. acetyl-CoA:D-glucosamine-6-phosphate N-acetyltransferase, EC 2.3.1.4
   H(+) + CoA + N-acetyl-D-glucosamine 6-phosphate <-> acetyl-CoA(4-) + 2-ammonio-2-deoxy-D-glucopyranose 6-phosphate(1-)  (intracellular)
   Genes: Tsac_0011

8. L-glutamine:D-fructose-6-phosphate isomerase (deaminating), EC 2.6.1.16
   L-glutamine zwitterion + beta-D-fructofuranose 6-phosphate(2-) <-> 2-ammonio-2-deoxy-D-glucopyranose 6-phosphate(1-) + L-glutamate  (intracellular)
   Genes: Tsac_1070 or Tsac_1631 or Tsac_2458

9. D-glucosamine-6-phosphate aminohydrolase (ketol isomerizing), EC 3.5.99.6
   H2O + 2-ammonio-2-deoxy-D-glucopyranose 6-phosphate(1-) <-> NH4(+) + beta-D-fructofuranose 6-phosphate(2-)  (intracellular)
   Genes: Tsac_1631 or Tsac_2458 or Tsac_1070

10. alpha-D-Glucose 6-phosphate ketol-isomerase, EC 5.3.1.9
   beta-D-fructofuranose 6-phosphate(2-) <-> alpha-D-glucose 6-phosphate(2-)  (intracellular)
   Genes: Tsac_1393

11. Protein-N(pai)-phosphohistidine:sugar N(pai)-phosphotransferase, EC 2.7.1.69
   2 H(+) + alpha-D-glucose 6-phosphate(2-) + Protein histidine <-> D-glucopyranose + Protein N(pi)-phospho-L-histidine  (intracellular)
   Genes: Tsac_0031 or Tsac_0108

12. Protein-N(pai)-phosphohistidine:sugar N(pai)-phosphotransferase, EC 2.7.1.69
   2 H(+) + D-mannopyranose 6-phosphate(2-) + Protein histidine <-> D-mannopyranose + Protein N(pi)-phospho-L-histidine  (intracellular)
   Genes: Tsac_2503 or Tsac_2504 or Tsac_2505

13. Protein-N(pai)-phosphohistidine:sugar N(pai)-phosphotransferase, EC 2.7.1.69
   2 H(+) + N-acetyl-beta-muramate 6-phosphate + Protein histidine <-> N-acetylmuramate + Protein N(pi)-phospho-L-histidine  (intracellular)
   Genes: Tsac_0031 or Tsac_0108

14. Protein-N(pai)-phosphohistidine:sugar N(pai)-phosphotransferase, EC 2.7.1.69
   2 H(+) + N-acetyl-D-glucosamine 6-phosphate + Protein histidine <-> N-acetyl-D-glucosamine + Protein N(pi)-phospho-L-histidine  (intracellular)
   Genes: Tsac_0032

15. ATP:D-mannose 6-phosphotransferase, EC 2.7.1.1, 2.7.1.7
   H(+) + D-mannopyranose 6-phosphate(2-) + ADP <-> D-mannopyranose + ATP  (intracellular)
   Genes: Tsac_2503 or Tsac_2504 or Tsac_2505

16. ATP:alpha-D-glucose 6-phosphotransferase, EC 2.7.1.1, 2.7.1.2
   H(+) + alpha-D-glucose 6-phosphate(2-) + ADP <-> ATP + alpha-D-glucose  (intracellular)
   Genes: Tsac_0634 or Tsac_1255 or Tsac_2297

17. Polyphosphate:D-glucose 6-phosphotransferase, EC 2.7.1.63
   an oligophosphate + alpha-D-glucose <-> an oligophosphate + alpha-D-glucose 6-phosphate(2-)  (intracellular)
   Genes: Tsac_0634 or Tsac_1255 or Tsac_2297

18. D-mannose-6-phosphate aldose-ketose-isomerase, EC 5.3.1.8
   beta-D-fructofuranose 6-phosphate(2-) <-> D-mannopyranose 6-phosphate(2-)  (intracellular)
   Genes: Tsac_2471

19. D-mannose 6-phosphate 1,6-phosphomutase, EC 5.4.2.8
   alpha-D-mannose 1-phosphate(2-) <-> D-mannopyranose 6-phosphate(2-)  (intracellular)
   Genes: Tsac_1188 or Tsac_1474

20. N-Acetyl-D-glucosamine-6-phosphate amidohydrolase, EC 3.5.1.25
   H2O + N-acetyl-D-glucosamine 6-phosphate <-> acetate + 2-ammonio-2-deoxy-D-glucopyranose 6-phosphate(1-)  (intracellular)
   Genes: Tsac_0011

21. D-Glucosamine 1-phosphate 1,6-phosphomutase, EC 5.4.2.10, 5.4.2.2
   alpha-D-glucosamine 1-phosphate(1-) <-> 2-ammonio-2-deoxy-D-glucopyranose 6-phosphate(1-)  (intracellular)
   Genes: Tsac_1069

22. UTP:alpha-D-galactose-1-phosphate uridylyltransferase, EC 2.7.7.10
   H(+) + diphosphate(3-) + UDP-alpha-D-galactose <-> H(+) + UTP (3-) + alpha-D-galactose 1-phosphate(2-)  (intracellular)
   Genes: Tsac_0195 or Tsac_1294

23. ATP:D-galactose 1-phosphotransferase, EC 2.7.1.6
   H(+) + alpha-D-galactose 1-phosphate(2-) + ADP <-> ATP + D-galactopyranose  (intracellular)
   Genes: Tsac_1295

24. UDP-N-acetyl-D-glucosamine 2-epimerase, EC 3.2.1.-, 3.2.1.183, 5.1.3.14
   H2O + UDP-N-acetyl-alpha-D-glucosamine(2-) <-> H(+) + UDP + N-acetyl-alpha-D-mannosamine  (intracellular)
   Genes: Tsac_0313

25. phosphoenolpyruvate:N-acetyl-D-mannosamine C-(1-carboxyvinyl)transferase (phosphate-hydrolysing, 2-carboxy-2-oxoethyl-forming), EC 2.5.1.56, 4.1.3.19
   H2O + N-acetyl-alpha-D-mannosamine + phosphoenolpyruvate <-> N-acetylneuraminate + phosphate  (intracellular)
   Genes: Tsac_2668

26. CTP:N-acetylneuraminate cytidylyltransferase, EC 2.7.7.43
   H(+) + diphosphate(3-) + CMP-N-acetyl-beta-neuraminate <-> N-acetylneuraminate + CTP(3-)  (intracellular)
   Genes: Tsac_2665

27. CTP:N-glycoloylneuraminate cytidylyltransferase, EC 2.7.7.43
   H(+) + diphosphate(3-) + CMP-N-glycoloyl-beta-neuraminate(2-) <-> N-glycoloylneuraminate + CTP(3-)  (intracellular)
   Genes: Tsac_2665

28. UDP-N-acetyl-D-glucosamine 2-epimerase, EC 5.1.3.14
   UDP-N-acetyl-alpha-D-glucosamine(2-) <-> UDP-N-acetyl-alpha-D-mannosamine  (intracellular)
   Genes: Tsac_0313

29. Phosphoenolpyruvate:UDP-N-acetyl-D-glucosamine 1-carboxyvinyl-transferase, EC 2.5.1.7
   UDP-N-acetyl-alpha-D-glucosamine(2-) + phosphoenolpyruvate <-> UDP-N-acetyl-3-O-(1-carboxylatovinyl)-alpha-D-glucosamine + phosphate  (intracellular)
   Genes: Tsac_0311 or Tsac_0438 or Tsac_1570

30. UDP-N-acetylmuramate:NADP+ oxidoreductase, EC 1.1.1.158
   H(+) + NADH(2-) + UDP-N-acetyl-3-O-(1-carboxylatovinyl)-alpha-D-glucosamine <-> UDP-N-acetyl-alpha-D-muramate + NAD(+)  (intracellular)
   Genes: Tsac_1337

31. UDP-N-acetylmuramate:NADP+ oxidoreductase, EC 1.1.1.158
   H(+) + UDP-N-acetyl-3-O-(1-carboxylatovinyl)-alpha-D-glucosamine + NADPH <-> NADP(+) + UDP-N-acetyl-alpha-D-muramate  (intracellular)
   Genes: Tsac_1337

32. N-Acetyl-D-glucosamine 6-phosphate 2-epimerase, EC 5.1.3.9
   N-acetyl-D-glucosamine 6-phosphate <-> N-acetyl-D-mannosamine-6-phosphate  (intracellular)
   Genes: Tsac_2299

33. phosphoenolpyruvate:N-acetyl-D-mannosamine-6-phosphate C-(1-carboxyvinyl)transferase (phosphate-hydrolysing, 2-carboxy-2-oxoethyl-forming), EC 2.5.1.56, 2.5.1.57
   N-acetyl-D-mannosamine-6-phosphate + H2O + phosphoenolpyruvate <-> N-acetylneuraminate-9-phosphate + phosphate  (intracellular)
   Genes: Tsac_2668

34. N-acetylmuramate 6-phosphate hydro-lyase (N-acetyl-D-glucosamine 6-phosphate forming), EC 4.2.1.126
   (R)-lactate + N-acetyl-D-glucosamine 6-phosphate <-> N-acetyl-beta-muramate 6-phosphate + H2O  (intracellular)
   Genes: Tsac_0105

35. GTP:alpha-D-mannose-1-phosphate guanylyltransferase, EC 2.7.7.13
   H(+) + GTP + alpha-D-mannose 1-phosphate(2-) <-> diphosphate(3-) + GDP-alpha-D-mannose  (intracellular)
   Genes: Tsac_0624 or Tsac_1188

36. GDP:D-mannose-1-phosphate guanylyltransferase, EC 2.7.7.22
   H(+) + GDP-alpha-D-mannose + phosphate <-> H(+) + GDP(2-) + alpha-D-mannose 1-phosphate(2-)  (intracellular)
   Genes: Tsac_0624 or Tsac_1188

37. D-xylose xylohydrolase, EC 3.2.1.37
   H2O + 1,4-beta-D-Xylan <-> D-xylose + 1,4-beta-D-Xylan  (intracellular)
   Genes: Tsac_1452

38. alpha-L-arabinan arabinofuranohydrolase, EC 3.2.1.55
   H2O + Arabinan <-> L-arabinopyranose + Arabinan  (intracellular)
   Genes: Tsac_1278

Genes: Tsac_0031, Tsac_0108, Tsac_1393, Tsac_1474, Tsac_0634, Tsac_1255, Tsac_2297, Tsac_1476, Tsac_2540, Tsac_2503, Tsac_2504, Tsac_2505, Tsac_2471, Tsac_1188, Tsac_0624, Tsac_0599, Tsac_1296, Tsac_0195, Tsac_1294, Tsac_1295, Tsac_1070, Tsac_1631, Tsac_2458, Tsac_1452, Tsac_0735, Tsac_0313, Tsac_2665, Tsac_0011, Tsac_1069, Tsac_0311, Tsac_0438, Tsac_1570, Tsac_1337, Tsac_2668, Tsac_2299, Tsac_0105, Tsac_0032, Tsac_1278